LPS lipid A biosynthesis in Pseudomonas cavernae

Class: Bacterial outer membrane biogenesis. Proteins placed by automatic annotation (unreviewed entries).

Member: glucosamine-1-phosphate N-acetyltransferase (EC 2.3.1.157); UDP-N-acetylglucosamine diphosphorylase (EC 2.7.7.23). Genes: glmU (D3880_22485, A0A385Z9N7)
  alpha-D-glucosamine 1-phosphate + acetyl-CoA = N-acetyl-alpha-D-glucosamine 1-phosphate + CoA + H(+) [RHEA:13725]
  N-acetyl-alpha-D-glucosamine 1-phosphate + UTP + H(+) = UDP-N-acetyl-alpha-D-glucosamine + diphosphate [RHEA:13509]
Member: UDP-3-O-(3-hydroxymyristoyl)glucosamine N-acyltransferase (EC 2.3.1.191). Genes: lpxD (D3880_06685, A0A385YZ94)
  a UDP-3-O-[(3R)-3-hydroxyacyl]-alpha-D-glucosamine + a (3R)-hydroxyacyl-[ACP] = a UDP-2-N,3-O-bis[(3R)-3-hydroxyacyl]-alpha-D-glucosamine + holo-[ACP] + H(+) [RHEA:53836]
Member: lipid-A-disaccharide synthase (EC 2.4.1.182). Genes: lpxB (D3880_06700, A0A385YYV4)
  a lipid X + a UDP-2-N,3-O-bis[(3R)-3-hydroxyacyl]-alpha-D-glucosamine = a lipid A disaccharide + UDP + H(+) [RHEA:67828]
